Organism: Rosistilla ulvae. Proteins placed by automatic annotation (unreviewed entries).

Other members. Genes: treZ (EC9_42320, A0A517M581)

Pathway: trehalose biosynthesis (glycan biosynthesis) in Rosistilla ulvae.
